One subsystem of 2885351.3 (emmamglass/ProbioticsAndWomensHealth), a genome-scale metabolic model of Hominisplanchenecus faecis: 22 reactions and 28 genes.
The model file names no subsystems; reactions are grouped by the subsystem or pathway that their identifiers have in BiGG, VMH, KEGG or MetaCyc, so a group may be only a fragment of its pathway.
Identifiers like rum:CK1_33810 are KEGG genes, often of other species, which seem to stand in for this genome's matching genes.

- D-Erythrose4-phosphate + H2O + Phosphoenolpyruvate → Phosphate + DAHP in the cytosol. Dahpsyn-Rxn.N (EC 2.5.1.54, 4.1.2.15), encoded by rum:CK1_33810.
- DAHP → 5-Dehydroquinate + Phosphate in the cytosol. 3-Dehydroquinate-Synthase-Rxn.D (EC 4.2.3.4), encoded by csh:Closa_2031.
- Quinate + NADP ⇌ NADPH + H+ + 5-Dehydroquinate in the cytosol. L-quinate:NADP+ 3-oxidoreductase (EC 1.1.1.282), encoded by cct:CC1_23550.
- Quinate + NAD ⇌ 5-Dehydroquinate + NADH + H+ in the cytosol. L-Quinate:Nad+ 3-Oxidoreductase (EC 1.1.1.24, 1.1.1.282), encoded by cct:CC1_23550.
- 5-Dehydroquinate ⇌ H2O + 3-Dehydroshikimate in the cytosol. 3-DEHYDROQUINATE-DEHYDRATASE-RXN (EC 4.2.1.10), encoded by rgn:RGna_08485.
- NAD + Shikimate ⇌ 3-Dehydroshikimate + NADH + H+ in the cytosol. shikimate:NAD+ 3-oxidoreductase (EC 1.1.1.-, 1.1.1.282), encoded by cct:CC1_23550.
- NADP + Shikimate ⇌ NADPH + H+ + 3-Dehydroshikimate in the cytosol. Shikimate 5-Dehydrogenase (EC 1.1.1.25, 1.1.1.282), encoded by cct:CC1_23550.
- Shikimate + ATP ⇌ ADP + H+ + 3-phosphoshikimate in the cytosol. ATP:shikimate 3-phosphotransferase (EC 2.7.1.71), encoded by rho:RHOM_02235 or bprl:CL2_11900.
- 3-phosphoshikimate + Phosphoenolpyruvate → Phosphate + 5-O--1-Carboxyvinyl-3-phosphoshikimate in the cytosol. 3-Phosphoshikimate 1-Carboxyvinyltransferase (EC 2.5.1.19), encoded by blau:DQQ01_08235.
- 5-O--1-Carboxyvinyl-3-phosphoshikimate → Phosphate + Chorismate in the cytosol. Chorismate Synthase (EC 4.2.3.5), encoded by rix:RO1_05150 or brv:CFK39_00005.
- Chorismate → Prephenate in the cytosol. Chorismate Mutase (EC 5.4.99.5), encoded by csh:Closa_0616 or jar:G7057_06415 or bpro:PMF13cell1_04410.
- H+ + Prephenate → Phenylpyruvate + H2O + CO2 in the cytosol. Prephenate Dehydratase (EC 4.2.1.51, 4.2.1.91), encoded by pru:PRU_0284 or vcc:FAZ90_06410 or srz:AXX16_0958 or bmj:BMULJ_03155 or bpro:PMF13cell1_04410 or kus:B9G99_07950 or ipo:Ilyop_1568.
- Oxaloacetate + Pretyrosine ⇌ L-Aspartate + Prephenate in the cytosol. L-arogenate:2-oxoglutarate aminotransferase (EC 2.6.1.57, 2.6.1.78), encoded by mdv:C5Q96_00430.
- NAD + Prephenate → NADH + CO2 + p-hydroxyphenylpyruvate in the cytosol. Prephenate Dehydrogenase (EC 1.3.1.12), encoded by csci:HDCHBGLK_00077.
- L-Glutamine + Chorismate → Anthranilate + Pyruvate + L-Glutamate + H+ in the cytosol. ANS (EC 4.1.3.27), encoded by bpro:PMF13cell1_04198 or byl:A4V09_23850 or csh:Closa_3621.
- Anthranilate + PRPP → PPi + H+ + N-5-phosphoribosyl-anthranilate in the cytosol. ANPRT (EC 2.4.2.18), encoded by byl:A4V09_23850 or daa:AKL17_1428.
- N-5-phosphoribosyl-anthranilate ⇌ 1-(2-carboxyphenylamino)-1-deoxyribulose 5-phosphate in the cytosol. Pra Isomerase (EC 5.3.1.24), encoded by css:Cst_c20150.
- H+ + 1-(2-carboxyphenylamino)-1-deoxyribulose 5-phosphate → Indoleglycerol phosphate + H2O + CO2 in the cytosol. 1-(2-Carboxyphenylamino)-1-deoxy-D-ribulose-5-phosphate (EC 4.1.1.48), encoded by bpro:PMF13cell1_04196.
- Indoleglycerol phosphate ⇌ indol + Glyceraldehyde3-phosphate in the cytosol. (1S,2R)-1-C-(Indol-3-Yl)Glycerol 3-Phosphate D-Glyceraldehyde-3-Phosphate-Lyase (EC 4.1.2.8, 4.2.1.20), encoded by bpro:PMF13cell1_04193 or bpro:PMF13cell1_04194.
- L-Serine + indol → L-Tryptophan + H2O in the cytosol. L-Serine hydro-lyase (adding indoleglycerol-phosphate) (EC 4.2.1.122, 4.2.1.20), encoded by bpro:PMF13cell1_04193 or bpro:PMF13cell1_04194.
- NH3 + Chorismate → H2O + Pyruvate + H+ + Anthranilate in the cytosol. Chorismate Pyruvate-Lyase (Amino-Accepting; Anthranilate-Forming) (EC 4.1.3.27), encoded by bpro:PMF13cell1_04198 or byl:A4V09_23850 or csh:Closa_3621.
- Pretyrosine + H+ → L-Phenylalanine + H2O + CO2 in the cytosol. L-Arogenate hydro-lyase (decarboxylating) (EC 4.2.1.51, 4.2.1.91), encoded by pru:PRU_0284 or vcc:FAZ90_06410 or srz:AXX16_0958 or bmj:BMULJ_03155 or bpro:PMF13cell1_04410 or kus:B9G99_07950 or ipo:Ilyop_1568.

Subsystem: Phenylalanine, tyrosine and tryptophan biosynthesis